A KEGG organism pathway
Organism: Aurantiacibacter atlanticus (Prokaryotes > Bacteria > Alphaproteobacteria > Aurantiacibacter)
Derived from the reference map by orthology, which does not show that the pathway is active here.

Reaction sequence 1
1. L-Glutamate => N-Acetyl-L-glutamate. Acetyl-CoA + L-Glutamate <=> CoA + N-Acetyl-L-glutamate (R00259, EC 2.3.1.1). Catalysed by glutamate N-acetyltransferase / amino-acid N-acetyltransferase: CP97_09175.
2. N-Acetyl-L-glutamate => N-Acetyl-L-glutamate 5-phosphate. ATP + N-Acetyl-L-glutamate <=> ADP + N-Acetyl-L-glutamate 5-phosphate (R02649, EC 2.7.2.8). Catalysed by acetylglutamate kinase: CP97_00885.
3. N-Acetyl-L-glutamate 5-phosphate => N-Acetyl-L-glutamate 5-semialdehyde. N-Acetyl-L-glutamate 5-semialdehyde + Orthophosphate + NADP+ <=> N-Acetyl-L-glutamate 5-phosphate + NADPH + H+ (R03443, EC 1.2.1.38). Catalysed by N-acetyl-gamma-glutamyl-phosphate reductase: CP97_12220.
4. N-Acetyl-L-glutamate 5-semialdehyde => N-Acetylornithine. N-Acetylornithine + 2-Oxoglutarate <=> N-Acetyl-L-glutamate 5-semialdehyde + L-Glutamate (R02283, EC 2.6.1.11). Catalysed by acetylornithine/N-succinyldiaminopimelate aminotransferase: CP97_02825.
5. N-Acetylornithine <=> L-Ornithine. N-Acetylornithine + L-Glutamate <=> L-Ornithine + N-Acetyl-L-glutamate (R02282, EC 2.3.1.35). Catalysed by glutamate N-acetyltransferase / amino-acid N-acetyltransferase: CP97_09175.

Reaction sequence 2
1. Carbamoyl phosphate + L-Ornithine => L-Citrulline. Carbamoyl phosphate + L-Ornithine <=> Orthophosphate + L-Citrulline (R01398, EC 2.1.3.3). Catalysed by ornithine carbamoyltransferase: CP97_02830.
2. L-Citrulline + L-Aspartate => N-(L-Arginino)succinate. ATP + L-Citrulline + L-Aspartate <=> AMP + Diphosphate + N-(L-Arginino)succinate (R01954, EC 6.3.4.5). Catalysed by argininosuccinate synthase: CP97_07415.
3. N-(L-Arginino)succinate => L-Arginine + Fumarate. N-(L-Arginino)succinate <=> Fumarate + L-Arginine (R01086, EC 4.3.2.1). Catalysed by argininosuccinate lyase: CP97_06520.

Reaction sequence 3 (genes listed for only part of it)
1. Ammonia => L-Glutamine. ATP + L-Glutamate + Ammonia <=> ADP + Orthophosphate + L-Glutamine (R00253, EC 6.3.1.2). Catalysed by glutamine synthetase: CP97_12230.
2. L-Glutamine => Carbamoyl phosphate. 2 ATP + L-Glutamine + HCO3- + H2O <=> 2 ADP + Orthophosphate + L-Glutamate + Carbamoyl phosphate (R00575, EC 6.3.5.5). Catalysed by carbamoyl-phosphate synthase large subunit: CP97_06120, CP97_10375; carbamoyl-phosphate synthase small subunit: CP97_10385.
3. Carbamoyl phosphate => L-Citrulline. Reaction R01398 (CP97_02830), as in step 1 of reaction sequence 2.
4. L-Citrulline => N-(L-Arginino)succinate. Reaction R01954 (CP97_07415), as in step 2 of reaction sequence 2.
5. N-(L-Arginino)succinate => L-Arginine. Reaction R01086 (CP97_06520), as in step 3 of reaction sequence 2.
6. L-Arginine => CO2 + Ammonia. Reaction R13308. No gene is listed for this step.

Further reactions
  L-Glutamate <=> Ammonia. L-Glutamate + NAD+ + H2O <=> 2-Oxoglutarate + Ammonia + NADH + H+ (R00243, EC 1.4.1.2). Catalysed by glutamate dehydrogenase: CP97_01565.
  L-Glutamine => Ammonia. L-Glutamine + H2O <=> L-Glutamate + Ammonia (R00256, EC 3.5.1.2, 6.3.5.5). Catalysed by carbamoyl-phosphate synthase large subunit: CP97_06120, CP97_10375; carbamoyl-phosphate synthase small subunit: CP97_10385; phosphoribosylformylglycinamidine synthase subunit PurQ / glutaminase: CP97_11355.
  2-Oxoglutarate => L-Glutamate. L-Aspartate + 2-Oxoglutarate <=> Oxaloacetate + L-Glutamate (R00355, EC 2.6.1.1). Catalysed by aspartate aminotransferase: CP97_01165.

The pathway described above: Arginine biosynthesis - Aurantiacibacter atlanticus
KEGG pathway ery00220
Class: Metabolism > Amino acid metabolism

Modules complete in this genome
  Ornithine biosynthesis, glutamate => ornithine (M00028)
  Arginine biosynthesis, ornithine => arginine (M00844)
